L-cysteine biosynthesis in Glycocaulis alkaliphilus

Class: Amino-acid biosynthesis. Proteins placed by automatic annotation (unreviewed entries).

Sub-pathway: L-cysteine from L-serine
Step 1 of 2: serine O-acetyltransferase (EC 2.3.1.30). Genes: X907_1030 (A0A3T0E8D1)
  L-serine + acetyl-CoA = O-acetyl-L-serine + CoA [RHEA:24560]
